# Mismatch repair - Paenibacillus hunanensis
KEGG pathway phk03430
Organism: Paenibacillus hunanensis (Prokaryotes > Bacteria > Bacilli > Paenibacillus)
Projected from a reference pathway through KEGG orthologs, so not all of it need apply to this organism.
Class: Genetic Information Processing > Replication and repair

Genes
* mutS (SK066_10415): DNA mismatch repair protein MutS [K03555]
* SK066_16670: endonuclease MutS2 [K07456]
* mutL (SK066_10420): DNA mismatch repair endonuclease MutL [K03572]
* SK066_06275: AAA family ATPase [K03657; EC 5.6.2.4]
* helD (SK066_15220): RNA polymerase recycling motor HelD [K03657; EC 5.6.2.4]
* SK066_21270: ATP-dependent helicase [K03657; EC 5.6.2.4]
* pcrA (SK066_03775): DNA helicase PcrA [K03657; EC 5.6.2.4]
* xseA (SK066_08895): exodeoxyribonuclease VII large subunit [K03601; EC 3.1.11.6]
* xseB (SK066_08900): exodeoxyribonuclease VII small subunit [K03602; EC 3.1.11.6]
* recJ (SK066_06205): single-stranded-DNA-specific exonuclease RecJ [K07462; EC 3.1.-.-]
* ssb (SK066_23035): single-stranded DNA-binding protein [K03111]
* SK066_16125: DNA polymerase III subunit alpha [K02337; EC 2.7.7.7]
* SK066_14365: PolC-type DNA polymerase III [K03763; EC 2.7.7.7]
* dnaN (SK066_00010): DNA polymerase III subunit beta [K02338; EC 2.7.7.7]
* dnaX (SK066_00505): DNA polymerase III subunit gamma/tau [K02343; EC 2.7.7.7]
* holA (SK066_07450): DNA polymerase III subunit delta [K02340; EC 2.7.7.7]
* holB (SK066_00095): DNA polymerase III subunit delta' [K02341; EC 2.7.7.7]
* SK066_15515: exonuclease domain-containing protein [K02342; EC 2.7.7.7]
* ligA (SK066_03780): NAD-dependent DNA ligase LigA [K01972; EC 6.5.1.2]
